L-leucine biosynthesis in Fermentimonas caenicola

Class: Amino-acid biosynthesis. Proteins placed by automatic annotation (unreviewed entries).

Sub-pathway: L-leucine from 3-methyl-2-oxobutanoate
Step 1 of 4: 2-isopropylmalate synthase (EC 2.3.3.13). Genes: leuA (ING2E5B_0723, A0A098BXV7)
  3-methyl-2-oxobutanoate + acetyl-CoA + H2O = (2S)-2-isopropylmalate + CoA + H(+) [RHEA:21524]
Step 2 of 4: 3-isopropylmalate dehydratase (EC 4.2.1.33). Genes: leuC (ING2E5B_0724, A0A098BZ83), leuD (ING2E5B_0725, A0A098C0Q6)
  (2R,3S)-3-isopropylmalate = (2S)-2-isopropylmalate [RHEA:32287]
Step 3 of 4: 3-isopropylmalate dehydrogenase (EC 1.1.1.85). Genes: leuB (ING2E5B_0727, A0A098BXV4)
  (2R,3S)-3-isopropylmalate + NAD(+) = 4-methyl-2-oxopentanoate + CO2 + NADH [RHEA:32271]
Step 4 of 4: branched-chain-amino-acid transaminase (EC 2.6.1.42). Genes: ilvE (ING2E5B_2297, A0A098C297)
  L-leucine + 2-oxoglutarate = 4-methyl-2-oxopentanoate + L-glutamate [RHEA:18321]
  L-valine + 2-oxoglutarate = 3-methyl-2-oxobutanoate + L-glutamate [RHEA:24813]
  L-isoleucine + 2-oxoglutarate = (S)-3-methyl-2-oxopentanoate + L-glutamate [RHEA:24801]
